Organism: Ignavibacterium album JCM 16511. Proteins placed by automatic annotation (unreviewed entries).

Member: dTDP-4-dehydrorhamnose 3,5-epimerase (EC 5.1.3.13). Genes: rfbC (IALB_2964, I0ANW0)
  dTDP-4-dehydro-6-deoxy-alpha-D-glucose = dTDP-4-dehydro-beta-L-rhamnose [RHEA:16969]
Member: dTDP-4-dehydrorhamnose reductase (EC 1.1.1.133). Genes: rfbD (IALB_2709, I0AN55)
  dTDP-beta-L-rhamnose + NADP(+) = dTDP-4-dehydro-beta-L-rhamnose + NADPH + H(+) [RHEA:21796]

Pathway: dTDP-L-rhamnose biosynthesis (carbohydrate biosynthesis) in Ignavibacterium album JCM 16511.
